Lipopolysaccharide Biosynthesis / Recycling in Aquimarina pacifica SW150
Subsystem of EMBL GEMs Aquimarina pacifica SW150, a genome-scale metabolic model of Aquimarina pacifica SW150. It holds 21 reactions and 15 genes.
The model file names no subsystems; reactions are grouped by the subsystem or pathway that their identifiers have in BiGG, VMH, KEGG or MetaCyc, so a group may be only a fragment of its pathway.

reaction | equation | compartment | EC | gene rule | PMID
KDOPS: 3-deoxy -D-manno-octulosonic -acid 8-phosphate synthase | D-Arabinose 5-phosphate + H2O + Phosphoenolpyruvate => 3-Deoxy-D-manno-octulosonate 8-phosphate + Phosphate | cytosol | 2.5.1.55 | WP_025742677.1 | -
KDOPP: 3-deoxy-manno-octulosonate-8-phosphatase | H2O + 3-Deoxy-D-manno-octulosonate 8-phosphate => 3-Deoxy-D-manno-2-octulosonate + Phosphate | cytosol | 3.1.3.45 | WP_025743104.1 | -
KDOCT2: 3-deoxy-manno-octulosonate cytidylyltransferase | CTP + 3-Deoxy-D-manno-2-octulosonate => CMP-3-deoxy-D-manno-octulosonate + Diphosphate | cytosol | 2.7.7.38 | WP_081740444.1 | -
MOAT: 3-deoxy-D-manno-octulosonic acid transferase | CMP-3-deoxy-D-manno-octulosonate + 2,3,2'3'-Tetrakis(beta-hydroxymyristoyl)-D-glucosaminyl-1,6-beta-D-glucosamine 1,4'-bisphosphate => CMP + H+ + KDO-lipid IV(A) | cytosol | 2.4.99.12 | WP_051477585.1 | -
MOAT2: 3-deoxy-D-manno-octulosonic acid transferase | CMP-3-deoxy-D-manno-octulosonate + KDO-lipid IV(A) => CMP + H+ + KDO(2)-lipid IV(A) | cytosol | 2.4.99.13 | WP_051477585.1 | -
EDTXS1: Endotoxin Synthesis (lauroyl transferase) | Dodecanoyl-ACP (n-C12:0ACP) + KDO(2)-lipid IV(A) => Acyl carrier protein + KDO(2)-lipid IV(A) with laurate | cytosol | 2.3.1.241 | WP_025740286.1 | -
UAGAAT: UDP-N-acetylglucosamine acyltransferase | (R)-3-Hydroxytetradecanoyl-[acyl-carrier protein] + UDP-N-acetyl-D-glucosamine <=> Acyl carrier protein + UDP-3-O-(3-hydroxytetradecanoyl)-N-acetylglucosamine | cytosol | 2.3.1.129 | WP_025740359.1 or (WP_025740359.1 and WP_025742158.1) | -
UHGADA: UDP-3-O-acetylglucosamine deacetylase | H2O + UDP-3-O-(3-hydroxytetradecanoyl)-N-acetylglucosamine => Acetate + UDP-3-O-(3-hydroxytetradecanoyl)-D-glucosamine | cytosol | 3.5.1.108 | WP_025740357.1 | -
U23GAAT: UDP-3-O-(3-hydroxymyristoyl)glucosamine acyltransferase | (R)-3-Hydroxytetradecanoyl-[acyl-carrier protein] + UDP-3-O-(3-hydroxytetradecanoyl)-D-glucosamine => Acyl carrier protein + H+ + UDP-2,3-bis(3-hydroxytetradecanoyl)glucosamine | cytosol | 2.3.1.191 | WP_025740356.1 or WP_025743112.1 | -
LPADSS: Lipid A disaccaride synthase | 2,3-Bis(3-hydroxytetradecanoyl)-beta-D-glucosaminyl 1-phosphate + UDP-2,3-bis(3-hydroxytetradecanoyl)glucosamine => H+ + Lipid A Disaccharide + UDP | cytosol | 2.4.1.182 | WP_025741351.1 | -
TDSK: Tetraacyldisaccharide 4'kinase | ATP + Lipid A Disaccharide => ADP + H+ + 2,3,2'3'-Tetrakis(beta-hydroxymyristoyl)-D-glucosaminyl-1,6-beta-D-glucosamine 1,4'-bisphosphate | cytosol | 2.7.1.130 | WP_025742340.1 | -
USHD: UDP-sugar hydrolase | H2O + UDP-2,3-bis(3-hydroxytetradecanoyl)glucosamine => 2 H+ + 2,3-Bis(3-hydroxytetradecanoyl)-beta-D-glucosaminyl 1-phosphate + UMP | cytosol | 3.6.1.54 | WP_025743648.1 | -
EDTXS2: Endotoxin Synthesis (myristoyl transferase) | KDO(2)-lipid IV(A) with laurate + Myristoyl-ACP (n-C14:0ACP) => Acyl carrier protein + KDO(2)-lipid (A) | cytosol | 2.3.1.243 | - | -
LIPAabcpp: Lipid A transport via ABC system (periplasm) | ATP [cytosol] + H2O [cytosol] + KDO(2)-lipid (A) [cytosol] => ADP [cytosol] + H+ [cytosol] + Phosphate [cytosol] + KDO(2)-lipid (A) [periplasm] | several | - | WP_025741673.1 or WP_025741830.1 | -
PETNT161pp: Phosphoethanolamine transferase (c-C16:1) | KDO(2)-lipid (A) + Phosphatidylethanolamine (dihexadec-9enoyl, n-C16:1) => 1,2-Diacyl-sn-glycerol (dihexadec-9-enoyl, n-C16:1) + Phosphoethanolamine KDO(2)-lipid (A) | periplasm | - | - | -
ENLIPAtex: Phosphoethanolamine lipid A transport via vector (periplasm to extracellular) | Phosphoethanolamine KDO(2)-lipid (A) [periplasm] => Phosphoethanolamine KDO(2)-lipid (A) [extracellular space] | several | - | - | -
PETNT181pp: Phosphoethanolamine transferase (c-C16:1) | KDO(2)-lipid (A) + Phosphatidylethanolamine (dioctadec-11-enoyl, n-C18:1) => 1,2-Diacyl-sn-glycerol (dioctadec-11-enoyl, n-C18:1) + Phosphoethanolamine KDO(2)-lipid (A) | periplasm | - | - | -
OGLT: Galactosyltransferase LPS O antigen biosynthesis | Undecaprenyl phosphate + UDPgalactose => UMP + Undecaprenyl-diphosphate-galactose | cytosol | - | - | -
ORLT: Rhamnosyl transferase LPS O antigen biosynthesis | DTDP-L-rhamnose + Undecaprenyl-diphosphate-galactose => DTDP + H+ + Undecaprenyl-diphosphate-galactose-rhamnose | cytosol | - | - | -
OMLT: Mannosyl transferase LPS O antigen biosynthesis | GDP-D-mannose + Undecaprenyl-diphosphate-galactose-rhamnose => GDP + H+ + Undecaprenyl-diphosphate-galactose-rhamnose-mannose | cytosol | - | - | -
OALT: Abequosyl transferase LPS O antigen biosynthesis | Undecaprenyl-diphosphate-galactose-rhamnose-mannose + CDP-abequose => CDP + H+ + Undecaprenyl diphosphate galactose-rhamnose-mannose-abequose | cytosol | - | - | -

Genes: WP_025740286.1, WP_081740444.1, WP_025743104.1, WP_025742677.1, WP_025741673.1, WP_025741830.1, WP_025741351.1, WP_051477585.1, WP_025742340.1, WP_025740356.1, WP_025743112.1, WP_025740359.1, WP_025742158.1, WP_025740357.1, WP_025743648.1